Regulon: MDP0000308379 targets (part 1 of 5)
Species: Malus domestica
Database: PlantRegMap
Method: promoter scan with the factor's binding motif, no further support

Genes with the motif in their promoter (8895):
MDP0000000999, MDP0000003459, MDP0000003570, MDP0000003574, MDP0000005892, MDP0000006177, MDP0000006982, MDP0000010610, MDP0000010661, MDP0000014365, MDP0000015854, MDP0000021772, MDP0000023799, MDP0000024484, MDP0000025145, MDP0000025413, MDP0000026514, MDP0000026750, MDP0000030527, MDP0000033287, MDP0000033458, MDP0000033699, MDP0000034413, MDP0000034798, MDP0000035607,
MDP0000036086, MDP0000036388, MDP0000040235, MDP0000040238, MDP0000040244, MDP0000040248, MDP0000040251, MDP0000040255, MDP0000040259, MDP0000044157, MDP0000044356, MDP0000046158, MDP0000047001, MDP0000049514, MDP0000050082, MDP0000052269, MDP0000052541, MDP0000052862, MDP0000055896, MDP0000057960, MDP0000058172, MDP0000061330, MDP0000061332, MDP0000063945, MDP0000065186,
MDP0000065975, MDP0000069231, MDP0000069807, MDP0000069839, MDP0000069844, MDP0000069846, MDP0000071829, MDP0000075705, MDP0000077736, MDP0000083035, MDP0000084184, MDP0000084203, MDP0000085889, MDP0000085893, MDP0000087056, MDP0000088540, MDP0000089079, MDP0000090198, MDP0000091064, MDP0000091664, MDP0000092692, MDP0000092936, MDP0000093883, MDP0000094058, MDP0000094843,
MDP0000094857, MDP0000094858, MDP0000095375, MDP0000097240, MDP0000097845, MDP0000101302, MDP0000116244, MDP0000118825, MDP0000118831, MDP0000118899, MDP0000118904, MDP0000118943, MDP0000119002, MDP0000119066, MDP0000119068, MDP0000119199, MDP0000119222, MDP0000119265, MDP0000119275, MDP0000119284, MDP0000119385, MDP0000119422, MDP0000119427, MDP0000119485, MDP0000119500,
MDP0000119565, MDP0000119597, MDP0000119600, MDP0000119604, MDP0000119634, MDP0000119699, MDP0000119725, MDP0000119800, MDP0000119812, MDP0000119818, MDP0000119856, MDP0000119858, MDP0000119904, MDP0000119940, MDP0000119945, MDP0000119975, MDP0000119988, MDP0000120022, MDP0000120033, MDP0000120125, MDP0000120172, MDP0000120204, MDP0000120215, MDP0000120224, MDP0000120287,
MDP0000120294, MDP0000120371, MDP0000120387, MDP0000120408, MDP0000120425, MDP0000120430, MDP0000120484, MDP0000120490, MDP0000120572, MDP0000120608, MDP0000120650, MDP0000120660, MDP0000120732, MDP0000120760, MDP0000120778, MDP0000120828, MDP0000120913, MDP0000120928, MDP0000120934, MDP0000120948, MDP0000120977, MDP0000120987, MDP0000121116, MDP0000121145, MDP0000121175,
MDP0000121243, MDP0000121291, MDP0000121305, MDP0000121309, MDP0000121461, MDP0000121464, MDP0000121524, MDP0000121525, MDP0000121526, MDP0000121566, MDP0000121575, MDP0000121598, MDP0000121615, MDP0000121625, MDP0000121628, MDP0000121633, MDP0000121634, MDP0000121646, MDP0000121657, MDP0000121690, MDP0000121700, MDP0000121754, MDP0000121756, MDP0000121783, MDP0000121788,
MDP0000121822, MDP0000121830, MDP0000121837, MDP0000121840, MDP0000121850, MDP0000121883, MDP0000121896, MDP0000121901, MDP0000121987, MDP0000122039, MDP0000122060, MDP0000122084, MDP0000122126, MDP0000122154, MDP0000122201, MDP0000122235, MDP0000122269, MDP0000122329, MDP0000122397, MDP0000122465, MDP0000122515, MDP0000122522, MDP0000122554, MDP0000122563, MDP0000122571,
MDP0000122651, MDP0000122708, MDP0000122716, MDP0000122734, MDP0000122739, MDP0000122740, MDP0000122824, MDP0000122842, MDP0000122903, MDP0000122904, MDP0000122961, MDP0000122978, MDP0000122993, MDP0000123025, MDP0000123061, MDP0000123092, MDP0000123172, MDP0000123242, MDP0000123251, MDP0000123274, MDP0000123338, MDP0000123346, MDP0000123347, MDP0000123354, MDP0000123414,
MDP0000123418, MDP0000123429, MDP0000123443, MDP0000123455, MDP0000123463, MDP0000123466, MDP0000123562, MDP0000123566, MDP0000123571, MDP0000123659, MDP0000123665, MDP0000123667, MDP0000123668, MDP0000123760, MDP0000123780, MDP0000123802, MDP0000123825, MDP0000123837, MDP0000123845, MDP0000123905, MDP0000123977, MDP0000123998, MDP0000124016, MDP0000124063, MDP0000124069,
MDP0000124089, MDP0000124144, MDP0000124211, MDP0000124256, MDP0000124406, MDP0000124417, MDP0000124420, MDP0000124428, MDP0000124490, MDP0000124500, MDP0000124535, MDP0000124536, MDP0000124599, MDP0000124624, MDP0000124626, MDP0000124674, MDP0000124675, MDP0000124719, MDP0000124742, MDP0000124752, MDP0000124781, MDP0000124821, MDP0000124823, MDP0000124829, MDP0000124910,
MDP0000124927, MDP0000124943, MDP0000124945, MDP0000124963, MDP0000125011, MDP0000125021, MDP0000125082, MDP0000125183, MDP0000125201, MDP0000125233, MDP0000125344, MDP0000125401, MDP0000125428, MDP0000125452, MDP0000125463, MDP0000125466, MDP0000125520, MDP0000125572, MDP0000125601, MDP0000125618, MDP0000125650, MDP0000125660, MDP0000125673, MDP0000125687, MDP0000125731,
MDP0000125742, MDP0000125769, MDP0000125777, MDP0000125782, MDP0000125821, MDP0000125850, MDP0000125975, MDP0000126009, MDP0000126080, MDP0000126108, MDP0000126141, MDP0000126178, MDP0000126184, MDP0000126256, MDP0000126269, MDP0000126287, MDP0000126290, MDP0000126295, MDP0000126323, MDP0000126324, MDP0000126328, MDP0000126351, MDP0000126384, MDP0000126389, MDP0000126467,
MDP0000126508, MDP0000126519, MDP0000126623, MDP0000126718, MDP0000126728, MDP0000126770, MDP0000126771, MDP0000126797, MDP0000126801, MDP0000126807, MDP0000126831, MDP0000126842, MDP0000126844, MDP0000126972, MDP0000126996, MDP0000127005, MDP0000127009, MDP0000127015, MDP0000127033, MDP0000127085, MDP0000127095, MDP0000127117, MDP0000127234, MDP0000127282, MDP0000127324,
MDP0000127332, MDP0000127491, MDP0000127498, MDP0000127499, MDP0000127503, MDP0000127521, MDP0000127643, MDP0000127647, MDP0000127659, MDP0000127732, MDP0000127757, MDP0000127780, MDP0000127781, MDP0000127846, MDP0000127856, MDP0000127858, MDP0000127923, MDP0000127976, MDP0000127993, MDP0000128008, MDP0000128030, MDP0000128052, MDP0000128061, MDP0000128116, MDP0000128177,
MDP0000128183, MDP0000128263, MDP0000128281, MDP0000128351, MDP0000128438, MDP0000128456, MDP0000128464, MDP0000128517, MDP0000128581, MDP0000128624, MDP0000128653, MDP0000128688, MDP0000128693, MDP0000128700, MDP0000128730, MDP0000128803, MDP0000128820, MDP0000128871, MDP0000128880, MDP0000128941, MDP0000128951, MDP0000128979, MDP0000129053, MDP0000129126, MDP0000129163,
MDP0000129243, MDP0000129295, MDP0000129321, MDP0000129347, MDP0000129357, MDP0000129361, MDP0000129394, MDP0000129456, MDP0000129460, MDP0000129515, MDP0000129532, MDP0000129617, MDP0000129664, MDP0000129677, MDP0000129809, MDP0000129860, MDP0000129882, MDP0000129913, MDP0000129926, MDP0000129937, MDP0000129940, MDP0000129965, MDP0000129970, MDP0000130016, MDP0000130026,
MDP0000130060, MDP0000130108, MDP0000130118, MDP0000130127, MDP0000130129, MDP0000130171, MDP0000130172, MDP0000130173, MDP0000130183, MDP0000130208, MDP0000130368, MDP0000130422, MDP0000130442, MDP0000130493, MDP0000130509, MDP0000130534, MDP0000130537, MDP0000130539, MDP0000130619, MDP0000130679, MDP0000130706, MDP0000130707, MDP0000130760, MDP0000130802, MDP0000130825,
MDP0000130849, MDP0000130865, MDP0000130874, MDP0000130920, MDP0000130932, MDP0000131039, MDP0000131094, MDP0000131115, MDP0000131161, MDP0000131218, MDP0000131249, MDP0000131262, MDP0000131279, MDP0000131288, MDP0000131346, MDP0000131366, MDP0000131368, MDP0000131371, MDP0000131379, MDP0000131397, MDP0000131445, MDP0000131491, MDP0000131531, MDP0000131550, MDP0000131562,
MDP0000131572, MDP0000131577, MDP0000131597, MDP0000131637, MDP0000131655, MDP0000131759, MDP0000131763, MDP0000131822, MDP0000131873, MDP0000131899, MDP0000131913, MDP0000131917, MDP0000131960, MDP0000132034, MDP0000132040, MDP0000132070, MDP0000132207, MDP0000132209, MDP0000132263, MDP0000132294, MDP0000132346, MDP0000132360, MDP0000132373, MDP0000132395, MDP0000132420,
MDP0000132426, MDP0000132436, MDP0000132437, MDP0000132451, MDP0000132504, MDP0000132513, MDP0000132521, MDP0000132529, MDP0000132530, MDP0000132535, MDP0000132571, MDP0000132630, MDP0000132639, MDP0000132654, MDP0000132671, MDP0000132758, MDP0000132832, MDP0000132839, MDP0000132840, MDP0000132843, MDP0000132856, MDP0000132870, MDP0000132890, MDP0000132914, MDP0000132919,
MDP0000132922, MDP0000132973, MDP0000132977, MDP0000132990, MDP0000133157, MDP0000133164, MDP0000133198, MDP0000133203, MDP0000133239, MDP0000133245, MDP0000133340, MDP0000133347, MDP0000133486, MDP0000133510, MDP0000133527, MDP0000133528, MDP0000133570, MDP0000133633, MDP0000133779, MDP0000134044, MDP0000134105, MDP0000134135, MDP0000134163, MDP0000134189, MDP0000134203,
MDP0000134248, MDP0000134259, MDP0000134261, MDP0000134280, MDP0000134282, MDP0000134332, MDP0000134341, MDP0000134347, MDP0000134352, MDP0000134418, MDP0000134441, MDP0000134513, MDP0000134521, MDP0000134558, MDP0000134601, MDP0000134619, MDP0000134679, MDP0000134680, MDP0000134730, MDP0000134874, MDP0000134891, MDP0000134899, MDP0000134918, MDP0000134947, MDP0000134989,
MDP0000135002, MDP0000135021, MDP0000135025, MDP0000135030, MDP0000135041, MDP0000135047, MDP0000135059, MDP0000135062, MDP0000135068, MDP0000135096, MDP0000135105, MDP0000135122, MDP0000135165, MDP0000135235, MDP0000135244, MDP0000135303, MDP0000135450, MDP0000135482, MDP0000135570, MDP0000135597, MDP0000135650, MDP0000135662, MDP0000135665, MDP0000135668, MDP0000135671,
MDP0000135672, MDP0000135675, MDP0000135731, MDP0000135784, MDP0000135827, MDP0000135954, MDP0000135974, MDP0000135982, MDP0000135985, MDP0000136030, MDP0000136032, MDP0000136041, MDP0000136078, MDP0000136090, MDP0000136103, MDP0000136104, MDP0000136126, MDP0000136140, MDP0000136194, MDP0000136236, MDP0000136254, MDP0000136272, MDP0000136320, MDP0000136408, MDP0000136422,
MDP0000136500, MDP0000136501, MDP0000136514, MDP0000136589, MDP0000136601, MDP0000136624, MDP0000136626, MDP0000136642, MDP0000136674, MDP0000136686, MDP0000136698, MDP0000136708, MDP0000136726, MDP0000136727, MDP0000136799, MDP0000136805, MDP0000136836, MDP0000136869, MDP0000136902, MDP0000136977, MDP0000137117, MDP0000137170, MDP0000137185, MDP0000137195, MDP0000137266,
MDP0000137301, MDP0000137341, MDP0000137352, MDP0000137364, MDP0000137366, MDP0000137383, MDP0000137399, MDP0000137403, MDP0000137420, MDP0000137428, MDP0000137434, MDP0000137539, MDP0000137556, MDP0000137655, MDP0000137740, MDP0000137841, MDP0000137888, MDP0000137911, MDP0000137972, MDP0000137991, MDP0000138034, MDP0000138035, MDP0000138039, MDP0000138059, MDP0000138065,
MDP0000138123, MDP0000138215, MDP0000138218, MDP0000138221, MDP0000138249, MDP0000138275, MDP0000138293, MDP0000138307, MDP0000138356, MDP0000138367, MDP0000138466, MDP0000138467, MDP0000138489, MDP0000138568, MDP0000138669, MDP0000138684, MDP0000138688, MDP0000138709, MDP0000138743, MDP0000138753, MDP0000138824, MDP0000138835, MDP0000138853, MDP0000138855, MDP0000138874,
MDP0000138879, MDP0000138890, MDP0000138891, MDP0000138898, MDP0000138960, MDP0000138963, MDP0000139052, MDP0000139058, MDP0000139181, MDP0000139203, MDP0000139211, MDP0000139303, MDP0000139362, MDP0000139392, MDP0000139433, MDP0000139465, MDP0000139526, MDP0000139529, MDP0000139560, MDP0000139585, MDP0000139608, MDP0000139629, MDP0000139654, MDP0000139664, MDP0000139720,
MDP0000139731, MDP0000139755, MDP0000139807, MDP0000139961, MDP0000139962, MDP0000140026, MDP0000140042, MDP0000140112, MDP0000140150, MDP0000140151, MDP0000140157, MDP0000140178, MDP0000140187, MDP0000140220, MDP0000140233, MDP0000140282, MDP0000140313, MDP0000140324, MDP0000140444, MDP0000140520, MDP0000140553, MDP0000140589, MDP0000140641, MDP0000140721, MDP0000140789,
MDP0000140895, MDP0000140907, MDP0000140993, MDP0000141009, MDP0000141076, MDP0000141103, MDP0000141326, MDP0000141329, MDP0000141429, MDP0000141448, MDP0000141615, MDP0000141653, MDP0000141663, MDP0000141678, MDP0000141837, MDP0000141863, MDP0000141881, MDP0000141908, MDP0000141949, MDP0000142084, MDP0000142188, MDP0000142206, MDP0000142241, MDP0000142242, MDP0000142243,
MDP0000142348, MDP0000142403, MDP0000142446, MDP0000142456, MDP0000142541, MDP0000142664, MDP0000142665, MDP0000142667, MDP0000142676, MDP0000142734, MDP0000142765, MDP0000142776, MDP0000142785, MDP0000142814, MDP0000142861, MDP0000142937, MDP0000142966, MDP0000143004, MDP0000143015, MDP0000143024, MDP0000143048, MDP0000143085, MDP0000143092, MDP0000143143, MDP0000143163,
MDP0000143173, MDP0000143208, MDP0000143222, MDP0000143280, MDP0000143330, MDP0000143342, MDP0000143373, MDP0000143434, MDP0000143458, MDP0000143473, MDP0000143487, MDP0000143488, MDP0000143505, MDP0000143554, MDP0000143570, MDP0000143629, MDP0000143633, MDP0000143659, MDP0000143696, MDP0000143745, MDP0000143844, MDP0000143909, MDP0000144084, MDP0000144113, MDP0000144116,
MDP0000144134, MDP0000144197, MDP0000144202, MDP0000144203, MDP0000144205, MDP0000144348, MDP0000144474, MDP0000144525, MDP0000144551, MDP0000144573, MDP0000144583, MDP0000144618, MDP0000144622, MDP0000144652, MDP0000144712, MDP0000144792, MDP0000144793, MDP0000144846, MDP0000144861, MDP0000144933, MDP0000145007, MDP0000145032, MDP0000145100, MDP0000145197, MDP0000145216,
MDP0000145305, MDP0000145401, MDP0000145422, MDP0000145450, MDP0000145511, MDP0000145512, MDP0000145525, MDP0000145527, MDP0000145554, MDP0000145569, MDP0000145663, MDP0000145676, MDP0000145724, MDP0000145752, MDP0000145760, MDP0000145763, MDP0000145780, MDP0000145897, MDP0000145916, MDP0000145996, MDP0000146017, MDP0000146054, MDP0000146088, MDP0000146112, MDP0000146221,
MDP0000146240, MDP0000146309, MDP0000146361, MDP0000146365, MDP0000146396, MDP0000146424, MDP0000146449, MDP0000146509, MDP0000146555, MDP0000146605, MDP0000146613, MDP0000146662, MDP0000146671, MDP0000146696, MDP0000146698, MDP0000146718, MDP0000146734, MDP0000146811, MDP0000146825, MDP0000146867, MDP0000146914, MDP0000146926, MDP0000146979, MDP0000146990, MDP0000147034,
MDP0000147045, MDP0000147049, MDP0000147123, MDP0000147137, MDP0000147194, MDP0000147242, MDP0000147250, MDP0000147260, MDP0000147266, MDP0000147294, MDP0000147356, MDP0000147398, MDP0000147415, MDP0000147419, MDP0000147428, MDP0000147470, MDP0000147542, MDP0000147563, MDP0000147571, MDP0000147635, MDP0000147667, MDP0000147673, MDP0000147700, MDP0000147702, MDP0000147719,
MDP0000147736, MDP0000147745, MDP0000147787, MDP0000147794, MDP0000147796, MDP0000147846, MDP0000147875, MDP0000147890, MDP0000147914, MDP0000147939, MDP0000148077, MDP0000148150, MDP0000148156, MDP0000148198, MDP0000148247, MDP0000148249, MDP0000148376, MDP0000148377, MDP0000148414, MDP0000148525, MDP0000148535, MDP0000148564, MDP0000148626, MDP0000148722, MDP0000148815,
MDP0000148820, MDP0000148832, MDP0000148903, MDP0000148952, MDP0000148984, MDP0000148985, MDP0000149018, MDP0000149050, MDP0000149088, MDP0000149091, MDP0000149121, MDP0000149162, MDP0000149168, MDP0000149176, MDP0000149187, MDP0000149205, MDP0000149222, MDP0000149241, MDP0000149274, MDP0000149320, MDP0000149346, MDP0000149354, MDP0000149385, MDP0000149417, MDP0000149471,
MDP0000149474, MDP0000149527, MDP0000149531, MDP0000149570, MDP0000149607, MDP0000149626, MDP0000149653, MDP0000149663, MDP0000149676, MDP0000149682, MDP0000149801, MDP0000149835, MDP0000149841, MDP0000149850, MDP0000149857, MDP0000149922, MDP0000149943, MDP0000149973, MDP0000150006, MDP0000150027, MDP0000150051, MDP0000150068, MDP0000150092, MDP0000150136, MDP0000150157,
MDP0000150162, MDP0000150191, MDP0000150210, MDP0000150227, MDP0000150239, MDP0000150279, MDP0000150372, MDP0000150429, MDP0000150446, MDP0000150480, MDP0000150490, MDP0000150492, MDP0000150544, MDP0000150650, MDP0000150731, MDP0000150739, MDP0000150749, MDP0000150764, MDP0000150776, MDP0000150801, MDP0000150823, MDP0000150861, MDP0000150877, MDP0000150953, MDP0000150999,
MDP0000151000, MDP0000151011, MDP0000151096, MDP0000151185, MDP0000151202, MDP0000151227, MDP0000151239, MDP0000151273, MDP0000151289, MDP0000151322, MDP0000151330, MDP0000151350, MDP0000151362, MDP0000151379, MDP0000151428, MDP0000151457, MDP0000151484, MDP0000151526, MDP0000151679, MDP0000151688, MDP0000151746, MDP0000151748, MDP0000151783, MDP0000151862, MDP0000151871,
MDP0000151904, MDP0000151925, MDP0000151939, MDP0000152049, MDP0000152067, MDP0000152120, MDP0000152128, MDP0000152133, MDP0000152165, MDP0000152179, MDP0000152232, MDP0000152275, MDP0000152287, MDP0000152290, MDP0000152364, MDP0000152377, MDP0000152400, MDP0000152422, MDP0000152438, MDP0000152495, MDP0000152496, MDP0000152514, MDP0000152515, MDP0000152520, MDP0000152547,
MDP0000152560, MDP0000152574, MDP0000152648, MDP0000152660, MDP0000152700, MDP0000152703, MDP0000152705, MDP0000152719, MDP0000152754, MDP0000152807, MDP0000152817, MDP0000152819, MDP0000152866, MDP0000152966, MDP0000153023, MDP0000153029, MDP0000153044, MDP0000153051, MDP0000153069, MDP0000153101, MDP0000153123, MDP0000153183, MDP0000153224, MDP0000153230, MDP0000153290,
MDP0000153306, MDP0000153354, MDP0000153379, MDP0000153394, MDP0000153450, MDP0000153463, MDP0000153467, MDP0000153546, MDP0000153556, MDP0000153587, MDP0000153609, MDP0000153626, MDP0000153630, MDP0000153733, MDP0000153782, MDP0000153790, MDP0000153820, MDP0000153839, MDP0000153859, MDP0000153883, MDP0000153894, MDP0000154013, MDP0000154198, MDP0000154214, MDP0000154297,
MDP0000154312, MDP0000154356, MDP0000154435, MDP0000154438, MDP0000154467, MDP0000154475, MDP0000154668, MDP0000154686, MDP0000154708, MDP0000154789, MDP0000154902, MDP0000154928, MDP0000154937, MDP0000154945, MDP0000154962, MDP0000154982, MDP0000154986, MDP0000154994, MDP0000155018, MDP0000155066, MDP0000155077, MDP0000155096, MDP0000155098, MDP0000155154, MDP0000155184,
MDP0000155188, MDP0000155190, MDP0000155205, MDP0000155207, MDP0000155208, MDP0000155272, MDP0000155278, MDP0000155304, MDP0000155321, MDP0000155341, MDP0000155345, MDP0000155503, MDP0000155522, MDP0000155653, MDP0000155675, MDP0000155715, MDP0000155725, MDP0000155744, MDP0000155745, MDP0000155771, MDP0000156016, MDP0000156045, MDP0000156057, MDP0000156082, MDP0000156097,
MDP0000156103, MDP0000156131, MDP0000156135, MDP0000156178, MDP0000156219, MDP0000156222, MDP0000156232, MDP0000156318, MDP0000156337, MDP0000156354, MDP0000156363, MDP0000156368, MDP0000156376, MDP0000156441, MDP0000156450, MDP0000156478, MDP0000156675, MDP0000156691, MDP0000156700, MDP0000156775, MDP0000156841, MDP0000156854, MDP0000156895, MDP0000156898, MDP0000156993,
MDP0000157003, MDP0000157029, MDP0000157033, MDP0000157034, MDP0000157035, MDP0000157048, MDP0000157072, MDP0000157094, MDP0000157111, MDP0000157113, MDP0000157147, MDP0000157174, MDP0000157327, MDP0000157374, MDP0000157382, MDP0000157397, MDP0000157412, MDP0000157416, MDP0000157423, MDP0000157497, MDP0000157499, MDP0000157526, MDP0000157560, MDP0000157606, MDP0000157609,
MDP0000157681, MDP0000157712, MDP0000157721, MDP0000157734, MDP0000157771, MDP0000157785, MDP0000157809, MDP0000157824, MDP0000157879, MDP0000157929, MDP0000157946, MDP0000157962, MDP0000158008, MDP0000158047, MDP0000158077, MDP0000158091, MDP0000158114, MDP0000158215, MDP0000158248, MDP0000158304, MDP0000158313, MDP0000158374, MDP0000158403, MDP0000158436, MDP0000158453,
MDP0000158480, MDP0000158598, MDP0000158652, MDP0000158667, MDP0000158669, MDP0000158756, MDP0000158770, MDP0000158812, MDP0000158815, MDP0000158877, MDP0000158888, MDP0000158893, MDP0000158927, MDP0000158929, MDP0000158959, MDP0000158980, MDP0000159058, MDP0000159089, MDP0000159096, MDP0000159103, MDP0000159111, MDP0000159118, MDP0000159240, MDP0000159247, MDP0000159280,
MDP0000159344, MDP0000159365, MDP0000159462, MDP0000159548, MDP0000159601, MDP0000159620, MDP0000159656, MDP0000159747, MDP0000159765, MDP0000159783, MDP0000159797, MDP0000159869, MDP0000159873, MDP0000159916, MDP0000159933, MDP0000159973, MDP0000160020, MDP0000160047, MDP0000160076, MDP0000160080, MDP0000160117, MDP0000160156, MDP0000160227, MDP0000160248, MDP0000160250,
MDP0000160376, MDP0000160390, MDP0000160422, MDP0000160435, MDP0000160454, MDP0000160526, MDP0000160541, MDP0000160621, MDP0000160665, MDP0000160704, MDP0000160706, MDP0000160719, MDP0000160747, MDP0000160803, MDP0000160831, MDP0000160876, MDP0000160924, MDP0000160946, MDP0000160980, MDP0000161033, MDP0000161041, MDP0000161050, MDP0000161086, MDP0000161139, MDP0000161157,
MDP0000161194, MDP0000161236, MDP0000161239, MDP0000161249, MDP0000161275, MDP0000161368, MDP0000161375, MDP0000161376, MDP0000161386, MDP0000161398, MDP0000161417, MDP0000161424, MDP0000161448, MDP0000161487, MDP0000161505, MDP0000161562, MDP0000161563, MDP0000161595, MDP0000161677, MDP0000161689, MDP0000161691, MDP0000161703, MDP0000161757, MDP0000161758, MDP0000161816,
MDP0000161840, MDP0000161842, MDP0000161846, MDP0000161947, MDP0000161954, MDP0000161979, MDP0000161987, MDP0000162032, MDP0000162054, MDP0000162057, MDP0000162058, MDP0000162134, MDP0000162143, MDP0000162193, MDP0000162194, MDP0000162215, MDP0000162292, MDP0000162444, MDP0000162458, MDP0000162465, MDP0000162509, MDP0000162514, MDP0000162579, MDP0000162582, MDP0000162583,
MDP0000162584, MDP0000162585, MDP0000162593, MDP0000162707, MDP0000162721, MDP0000162755, MDP0000162763, MDP0000162817, MDP0000162864, MDP0000162891, MDP0000162939, MDP0000163088, MDP0000163094, MDP0000163095, MDP0000163134, MDP0000163157, MDP0000163242, MDP0000163274, MDP0000163328, MDP0000163334, MDP0000163338, MDP0000163346, MDP0000163448, MDP0000163467, MDP0000163471,
MDP0000163493, MDP0000163572, MDP0000163645, MDP0000163668, MDP0000163713, MDP0000163763, MDP0000163822, MDP0000163852, MDP0000163931, MDP0000163976, MDP0000164019, MDP0000164138, MDP0000164161, MDP0000164177, MDP0000164179, MDP0000164181, MDP0000164235, MDP0000164250, MDP0000164315, MDP0000164359, MDP0000164409, MDP0000164430, MDP0000164498, MDP0000164521, MDP0000164539,
MDP0000164574, MDP0000164594, MDP0000164620, MDP0000164653, MDP0000164665, MDP0000164738, MDP0000164767, MDP0000164774, MDP0000164790, MDP0000164823, MDP0000164847, MDP0000164883, MDP0000164941, MDP0000164958, MDP0000165000, MDP0000165031, MDP0000165060, MDP0000165223, MDP0000165232, MDP0000165295, MDP0000165341, MDP0000165448, MDP0000165459, MDP0000165481, MDP0000165534,
MDP0000165587, MDP0000165593, MDP0000165594, MDP0000165602, MDP0000165646, MDP0000165656, MDP0000165675, MDP0000165699, MDP0000165715, MDP0000165749, MDP0000165783, MDP0000165833, MDP0000165865, MDP0000165874, MDP0000165939, MDP0000165946, MDP0000165990, MDP0000165993, MDP0000166041, MDP0000166059, MDP0000166077, MDP0000166087, MDP0000166111, MDP0000166116, MDP0000166117,
MDP0000166124, MDP0000166138, MDP0000166159, MDP0000166192, MDP0000166195, MDP0000166197, MDP0000166224, MDP0000166278, MDP0000166476, MDP0000166499, MDP0000166578, MDP0000166584, MDP0000166647, MDP0000166687, MDP0000166689, MDP0000166730, MDP0000166732, MDP0000166790, MDP0000166871, MDP0000166875, MDP0000166877, MDP0000166913, MDP0000166937, MDP0000166993, MDP0000166999,
MDP0000167082, MDP0000167161, MDP0000167188, MDP0000167216, MDP0000167257, MDP0000167267, MDP0000167281, MDP0000167288, MDP0000167299, MDP0000167309, MDP0000167338, MDP0000167354, MDP0000167358, MDP0000167378, MDP0000167386, MDP0000167387, MDP0000167389, MDP0000167445, MDP0000167489, MDP0000167510, MDP0000167564, MDP0000167570, MDP0000167620, MDP0000167710, MDP0000167791,
MDP0000167840, MDP0000167843, MDP0000167845, MDP0000167888, MDP0000167937, MDP0000167947, MDP0000167955, MDP0000167963, MDP0000167979, MDP0000168054, MDP0000168101, MDP0000168165, MDP0000168203, MDP0000168263, MDP0000168307, MDP0000168556, MDP0000168632, MDP0000168650, MDP0000168652, MDP0000168761, MDP0000168773, MDP0000168835, MDP0000168839, MDP0000168857, MDP0000168897,
MDP0000168904, MDP0000168932, MDP0000169044, MDP0000169059, MDP0000169113, MDP0000169216, MDP0000169327, MDP0000169338, MDP0000169375, MDP0000169405, MDP0000169407, MDP0000169428, MDP0000169446, MDP0000169463, MDP0000169599, MDP0000169669, MDP0000169680, MDP0000169700, MDP0000169719, MDP0000169745, MDP0000169791, MDP0000169812, MDP0000169888, MDP0000169913, MDP0000169915,
MDP0000169926, MDP0000169935, MDP0000169985, MDP0000169992, MDP0000170167, MDP0000170174, MDP0000170189, MDP0000170221, MDP0000170246, MDP0000170290, MDP0000170291, MDP0000170301, MDP0000170317, MDP0000170335, MDP0000170360, MDP0000170374, MDP0000170403, MDP0000170418, MDP0000170450, MDP0000170457, MDP0000170514, MDP0000170524, MDP0000170568, MDP0000170589, MDP0000170632,
MDP0000170673, MDP0000170708, MDP0000170841, MDP0000170853, MDP0000170857, MDP0000170858, MDP0000170865, MDP0000170959, MDP0000171066, MDP0000171078, MDP0000171268, MDP0000171283, MDP0000171380, MDP0000171423, MDP0000171440, MDP0000171451, MDP0000171453, MDP0000171509, MDP0000171532, MDP0000171553, MDP0000171563, MDP0000171628, MDP0000171645, MDP0000171672, MDP0000171683,
MDP0000171686, MDP0000171689, MDP0000171730, MDP0000171753, MDP0000171847, MDP0000171922, MDP0000171928, MDP0000171955, MDP0000171996, MDP0000172014, MDP0000172052, MDP0000172095, MDP0000172225, MDP0000172264, MDP0000172297, MDP0000172342, MDP0000172376, MDP0000172380, MDP0000172418, MDP0000172436, MDP0000172451, MDP0000172452, MDP0000172461, MDP0000172471, MDP0000172493,
MDP0000172538, MDP0000172556, MDP0000172607, MDP0000172773, MDP0000172801, MDP0000172837, MDP0000172855, MDP0000172862, MDP0000172863, MDP0000172879, MDP0000172943, MDP0000172961, MDP0000173048, MDP0000173059, MDP0000173095, MDP0000173149, MDP0000173284, MDP0000173375, MDP0000173380, MDP0000173395, MDP0000173406, MDP0000173414, MDP0000173425, MDP0000173477, MDP0000173498,
MDP0000173505, MDP0000173566, MDP0000173679, MDP0000173686, MDP0000173749, MDP0000173769, MDP0000173816, MDP0000173822, MDP0000173856, MDP0000173931, MDP0000173968, MDP0000174018, MDP0000174107, MDP0000174114, MDP0000174216, MDP0000174282, MDP0000174334, MDP0000174368, MDP0000174412, MDP0000174437, MDP0000174449, MDP0000174469, MDP0000174515, MDP0000174580, MDP0000174581,
MDP0000174607, MDP0000174644, MDP0000174671, MDP0000174748, MDP0000174750, MDP0000174818, MDP0000174822, MDP0000174827, MDP0000174843, MDP0000174854, MDP0000174896, MDP0000174912, MDP0000174930, MDP0000174949, MDP0000174964, MDP0000174996, MDP0000175028, MDP0000175055, MDP0000175066, MDP0000175071, MDP0000175093, MDP0000175138, MDP0000175169, MDP0000175173, MDP0000175177,
MDP0000175200, MDP0000175245, MDP0000175305, MDP0000175335, MDP0000175352, MDP0000175375, MDP0000175377, MDP0000175433, MDP0000175487, MDP0000175555, MDP0000175581, MDP0000175610, MDP0000175636, MDP0000175650, MDP0000175835, MDP0000175861, MDP0000175904, MDP0000175918, MDP0000175925, MDP0000175934, MDP0000175994, MDP0000175999, MDP0000176019, MDP0000176091, MDP0000176096,
MDP0000176124, MDP0000176217, MDP0000176224, MDP0000176227, MDP0000176260, MDP0000176263, MDP0000176409, MDP0000176412, MDP0000176441, MDP0000176510, MDP0000176574, MDP0000176632, MDP0000176641, MDP0000176668, MDP0000176743, MDP0000176755, MDP0000176798, MDP0000176820, MDP0000176853, MDP0000176867, MDP0000176892, MDP0000176927, MDP0000176954, MDP0000176958, MDP0000176965,
MDP0000176966, MDP0000176974, MDP0000176975, MDP0000177032, MDP0000177041, MDP0000177048, MDP0000177080, MDP0000177127, MDP0000177183, MDP0000177217, MDP0000177219, MDP0000177235, MDP0000177425, MDP0000177436, MDP0000177441, MDP0000177505, MDP0000177527, MDP0000177568, MDP0000177624, MDP0000177665, MDP0000177717, MDP0000177778, MDP0000177787, MDP0000177891, MDP0000177991
